Organism: Ktedonosporobacter rubrisoli SCAWS-G2, genome GCF_004208415.1 (Chloroflexota); 2 of 2 orthologous groups of one pathway present.

- AceA, Isocitrate lyase (COG2224; EC 4.1.3.1): EPA93_RS38065 (WP_207229308.1, 425 aa)
- AceB, Malate synthase (COG2225; EC 2.3.3.9): EPA93_RS38060 (WP_129892529.1, 535 aa)

Pathway or system: TCA cycle, glyoxylate bypass.
